Axon guidance

Organism: Drosophila melanogaster
Source: Reactome R-DME-422475; GO: axon guidance (GO:0007411)

Inferred computationally, by protein orthology, from the curated human pathway; names of forms and residue numbers follow that pathway's proteins.

References, PMID: 23103869, 31000796, 21326323, 29226467, 31467195

Parent pathway: Nervous system development
Sub-pathways:
- NCAM signaling for neurite out-growth
- RET signaling
- Semaphorin interactions
- L1CAM interactions
- EPH-Ephrin signaling
- Netrin-1 signaling
- Signaling by ROBO receptors

Members (sub-pathways included) (142): A0A0B4K6Z6, AP-1-2beta, AP-2alpha, AP-2mu, AP-2sigma, Abl, Act5C, Ank, Apt1, Arp2, Arp3, Arpc1, Arpc2, Arpc3A, Arpc4, Arpc5, Bsg, CG13506, CG15312, CG31342, CG33543, CG34353, CG7166, Cdc42, Cdep, Chc, CkIIalpha, CkIIbeta, Clc, Col4a1, Cont, CrebB, DIP-alpha, DIP-beta, DIP-delta, DIP-gamma, DIP-kappa, DIP-lambda, DIP-theta, DIP-zeta, Dap160, Dg, Dscam2, Dscam3, Dscam4, Dsor1, Egfr, EndoA, Eph, Ephrin, Exn, Fas2, Gfrl, Git, Hsp83, ImpL2, ItgaPS4, ItgaPS5, Itgbn, JIL-1, LIMK1, Lac, LanB1, Lar, Mmp1, Mmp2, Moe, Mp, Nct, Nmdar1, Nmdar2, Nrg, PIP5K59B, Pak, Pak3, Pi3K21B, Pi3K92E, Pkcdelta, PlexB, Prm, Psn, Q9VPU1, Rac1, RanBPM, Ras85D, Ret, Rho1, RhoGEF2, Rok, RpL40, RpS27A, RtGEF, Sdc, Sema1a, Sema1b, Sema2a, Sema2b, Sema5c, Shc, Sos, Toll-6, Ubi-p5E, Ubi-p63E, Usp20-33, Vav, alpha-Spec, aph-1, bdl, beta-Spec, boi, btl, cyst, dlp, dos, drk, fipi, fra, if, igl, ihog, klg, kst, mew, mys, otk, otk2, pen-2, rhea, rl, robo1, robo2, scb, shi, sif, sktl, sli, sqh, trio, tutl, unc-5, vap, wrapper